# Two-component system - Desulfitobacterium dichloroeliminans
KEGG pathway ddl02020
Organism: Desulfitobacterium dichloroeliminans (Prokaryotes > Bacteria > Clostridia > Desulfitobacterium)
Genes are placed on KEGG's reference pathway by orthology. The organism may not use every step.
Class: Environmental Information Processing > Signal transduction

Interactions and regulation (reference wiring, genes placed by orthology):
* Key: -> activation, -| inhibition, => induced expression, =| repressed expression, --- binding, -+- dissociation, ..> indirect effect, -/- lost interaction, ... state change.
* Orthophosphate is linked to Desdi_2793 [phoR] (relation type not given)
* Desdi_2793 [phoR] -> Desdi_0986 [phoB1]/Desdi_2794 [phoB1] (phosphorylation)
* Desdi_1914 [degS] -> Desdi_1913 [degU] (phosphorylation)
* Potassium cation -> Desdi_0137 [kdpD]
* Desdi_0961 [liaR] => Desdi_0961 [liaR]
* Oxygen is linked to Desdi_2627 [resE] (relation type not given)
* Desdi_2627 [resE] -> Desdi_1079 [resD] group (Desdi_1079 [resD], Desdi_1131 [resD], Desdi_1368 [resD], Desdi_1552 [resD], Desdi_2628 [resD]) (phosphorylation)
* Desdi_0979 [nreC]/Desdi_2939 [nreC] => Desdi_0979 [nreC]/Desdi_2939 [nreC]
* Desdi_3375 [rpoN] => Desdi_2476 [pilA]
* the complex of Desdi_2877 [cheA] + Desdi_0044 [mcp] group (Desdi_0044 [mcp], Desdi_0151 [mcp], Desdi_1160 [mcp], Desdi_1370 [mcp], Desdi_2690 [mcp], Desdi_3075 [mcp], Desdi_3283 [mcp]) + Desdi_2843 [cheW]/Desdi_2876 [cheW] -> Desdi_2863 [cheY]/Desdi_3280 [cheY]; Desdi_2875 [cheB] (phosphorylation)
* Desdi_2875 [cheB] -| Desdi_0044 [mcp] group (demethylation)
* Desdi_2916 [cheR] -> Desdi_0044 [mcp] group (methylation)
* Desdi_1462 [vanSC] -> Desdi_1461 [vanRC] (phosphorylation)
* Desdi_1461 [vanRC] => Desdi_1473 [vanB]; Desdi_1474 [vanX]; Desdi_0306 [vanY]; Desdi_1472 [vanW]
* Desdi_0559 [arlS] -> Desdi_0560 [arlR] (phosphorylation)
* Desdi_0671 [kinE] -> Desdi_3464 [spo0F]; Desdi_2100 [spo0A]/Desdi_2409 [spo0A] (phosphorylation)
* Desdi_1059 [lytS] -> Desdi_3127 [lytT] (phosphorylation)
* Desdi_2911 [flgM] -| Desdi_2850 [fliA]

Genes:
* Desdi_2793: PAS domain S-box [K07636; EC 2.7.13.3]
* Desdi_0986: response regulator with CheY-like receiver domain and winged-helix DNA-binding domain [K07658]
* Desdi_2794: response regulator with CheY-like receiver domain and winged-helix DNA-binding domain [K07658]
* Desdi_0988: phosphate ABC transporter substrate-binding protein, PhoT family [K02040]
* Desdi_0847: trypsin-like serine protease with C-terminal PDZ domain [K04771; EC 3.4.21.107]
* Desdi_3491: trypsin-like serine protease with C-terminal PDZ domain [K04771; EC 3.4.21.107]
* Desdi_2886: flagellin/flagellar hook associated protein [K02406]
* Desdi_2903: flagellin/flagellar hook associated protein [K02406]
* Desdi_2850: RNA polymerase, sigma 28 subunit, SigD/FliA/WhiG [K02405]
* Desdi_0216: flagellar motor component [K02556]
* Desdi_2912: flagellar motor component [K02556]
* Desdi_0137: universal stress family protein [K07646; EC 2.7.13.3]
* Desdi_0798: hypothetical protein [K07793]
* Desdi_2692: hypothetical protein [K07793]
* Desdi_3118: hypothetical protein [K07793]
* Desdi_0797: Tripartite tricarboxylate transporter TctB family [K07794]
* Desdi_2693: hypothetical protein [K07794]
* Desdi_3117: Tripartite tricarboxylate transporter TctB family [K07794]
* Desdi_0794: hypothetical protein [K07795]
* Desdi_3119: hypothetical protein [K07795]
* Desdi_2627: signal transduction histidine kinase [K07651; EC 2.7.13.3]
* Desdi_1079: response regulator with CheY-like receiver domain and winged-helix DNA-binding domain [K07775]
* Desdi_1131: response regulator with CheY-like receiver domain and winged-helix DNA-binding domain [K07775]
* Desdi_1368: response regulator with CheY-like receiver domain and winged-helix DNA-binding domain [K07775]
* Desdi_1552: response regulator with CheY-like receiver domain and winged-helix DNA-binding domain [K07775]
* Desdi_2628: response regulator with CheY-like receiver domain and winged-helix DNA-binding domain [K07775]
* Desdi_0002: chromosomal replication initiator protein DnaA [K02313]
* Desdi_2072: ATPase involved in DNA replication initiation [K02313]
* Desdi_1462: histidine kinase [K18350; EC 2.7.13.3]
* Desdi_1461: response regulator with CheY-like receiver domain and winged-helix DNA-binding domain [K18349]
* Desdi_1473: D-alanine--D-alanine ligase [K15739; EC 6.1.2.1]
* Desdi_1474: D-Ala-D-Ala dipeptidase vanX [K08641; EC 3.4.13.22]
* Desdi_0306: D-alanyl-D-alanine carboxypeptidase [K07260; EC 3.4.17.14]
* Desdi_1472: putative vancomycin resistance protein [K18346]
* Desdi_0559: signal transduction histidine kinase [K18940; EC 2.7.13.3]
* Desdi_0560: response regulator with CheY-like receiver domain and winged-helix DNA-binding domain [K18941]
* Desdi_0671: signal transduction histidine kinase, nitrogen specific [K13533; EC 2.7.13.3]
* Desdi_3464: response regulator with CheY-like receiver, AAA-type ATPase, and DNA-binding domains [K02490]
* Desdi_2100: sporulation transcription factor Spo0A [K07699]
* Desdi_2409: response regulator receiver protein [K07699]
* Desdi_2921: citrate lyase acyl carrier protein [K01646]
* Desdi_0665: citrate lyase beta subunit [K01644; EC 4.1.3.34]
* Desdi_2155: citrate lyase beta subunit [K01644; EC 4.1.3.34]
* Desdi_2920: citrate lyase beta subunit [K01644; EC 4.1.3.34]
* Desdi_2919: citrate lyase, alpha subunit [K01643; EC 2.8.3.10]
* Desdi_2154: malic enzyme [K00027; EC 1.1.1.38]
* Desdi_1059: putative regulator of cell autolysis [K07704; EC 2.7.13.3]
* Desdi_3127: response regulator of the LytR/AlgR family [K07705]
* Desdi_0670: protein possibly involved in post-translational modification of quorum-sensing peptides [K07813]
* Desdi_0480: nitrate/nitrite transporter [K08177]
* Desdi_2905: carbon storage regulator CsrA [K03563]
* Desdi_1914: histidine kinase [K07777; EC 2.7.13.3]
* Desdi_1913: response regulator containing a CheY-like receiver domain and an HTH DNA-binding domain [K07692]
* Desdi_0961: response regulator containing a CheY-like receiver domain and an HTH DNA-binding domain [K11618]
* Desdi_0979: response regulator containing a CheY-like receiver domain and an HTH DNA-binding domain [K07696]
* Desdi_2939: response regulator containing a CheY-like receiver domain and an HTH DNA-binding domain [K07696]
* Desdi_1328: Flp pilus assembly protein, ATPase CpaF [K02283; EC 7.4.2.8]
* Desdi_1721: Flp pilus assembly protein, ATPase CpaF [K02283; EC 7.4.2.8]
* Desdi_1329: hypothetical protein [K12510]
* Desdi_1722: hypothetical protein [K12510]
* Desdi_1330: hypothetical protein [K12511]
* Desdi_1723: hypothetical protein [K12511]
* Desdi_0846: nitrogen regulatory protein PII [K04751]
* Desdi_0681: glutamine synthetase [K01915; EC 6.3.1.2]
* Desdi_0806: glutamine synthetase, type I [K01915; EC 6.3.1.2]
* Desdi_1048: glutamine synthetase [K01915; EC 6.3.1.2]
* Desdi_0156: response regulator with CheY-like receiver, AAA-type ATPase, and DNA-binding domains [K07713]
* Desdi_1975: acetyl-CoA acetyltransferase [K00626; EC 2.3.1.9]
* Desdi_2706: acetyl-CoA acetyltransferase [K00626; EC 2.3.1.9]
* Desdi_2710: acetyl-CoA acetyltransferase [K00626; EC 2.3.1.9]
* Desdi_3432: acetyl-CoA acetyltransferase [K00626; EC 2.3.1.9]
* Desdi_3375: RNA polymerase, sigma 54 subunit, RpoN/SigL [K03092]
* Desdi_2476: prepilin-type N-terminal cleavage/methylation domain-containing protein [K02650]
* Desdi_0540: hydrogenase (NiFe) small subunit HydA [K06282; EC 1.12.99.6]
* Desdi_0591: hydrogenase (NiFe) small subunit HydA [K06282; EC 1.12.99.6]
* Desdi_0897: hydrogenase (NiFe) small subunit HydA [K06282; EC 1.12.99.6]
* Desdi_1873: hydrogenase (NiFe) small subunit HydA [K06282; EC 1.12.99.6]
* Desdi_2271: hydrogenase (NiFe) small subunit HydA [K06282; EC 1.12.99.6]
* Desdi_3391: hydrogenase (NiFe) small subunit HydA [K06282; EC 1.12.99.6]
* Desdi_0539: Ni,Fe-hydrogenase I large subunit [K06281; EC 1.12.99.6]
* Desdi_0538: Ni/Fe-hydrogenase, b-type cytochrome subunit [K03620]
* Desdi_1871: Ni/Fe-hydrogenase, b-type cytochrome subunit [K03620]
* Desdi_2916: methylase of chemotaxis methyl-accepting protein [K00575; EC 2.1.1.80]
* Desdi_0044: methyl-accepting chemotaxis protein [K03406]
* Desdi_0151: methyl-accepting chemotaxis protein [K03406]
* Desdi_1160: methyl-accepting chemotaxis protein [K03406]
* Desdi_1370: methyl-accepting chemotaxis protein [K03406]
* Desdi_2690: methyl-accepting chemotaxis protein [K03406]
* Desdi_3075: methyl-accepting chemotaxis protein [K03406]
* Desdi_3283: methyl-accepting chemotaxis protein [K03406]
* Desdi_2843: chemotaxis signal transduction protein [K03408]
* Desdi_2876: chemotaxis signal transduction protein [K03408]
* Desdi_2877: chemotaxis protein histidine kinase-like protein [K03407; EC 2.7.13.3]
* Desdi_2863: response regulator with CheY-like receiver, AAA-type ATPase, and DNA-binding domains [K03413]
* Desdi_3280: response regulator with CheY-like receiver domain and winged-helix DNA-binding domain [K03413]
* Desdi_2875: chemotaxis response regulator containing a CheY-like receiver domain and a methylesterase domain [K03412; EC 3.1.1.61, 3.5.1.44]
* Desdi_0500: TRAP-type C4-dicarboxylate transport system, periplasmic component [K11688]
* Desdi_2545: TRAP-type mannitol/chloroaromatic compound transport system, periplasmic component [K11688]
* Desdi_0501: TRAP-type C4-dicarboxylate transport system, small permease component [K11689]
* Desdi_2544: TRAP-type mannitol/chloroaromatic compound transport system, small permease component [K11689]
* Desdi_0502: TRAP transporter, DctM subunit [K11690]
* Desdi_2543: TRAP transporter, DctM subunit [K11690]
* Desdi_0652: cAMP-binding protein [K10914]
* Desdi_1494: cAMP-binding protein [K10914]
* Desdi_1880: cAMP-binding protein [K10914]
* Desdi_1980: cAMP-binding protein [K10914]
* Desdi_2145: cAMP-binding protein [K10914]
* Desdi_2233: cAMP-binding protein [K10914]
* Desdi_2299: cAMP-binding protein [K10914]
* Desdi_2671: cAMP-binding protein [K10914]
* Desdi_3431: cAMP-binding protein [K10914]
* Desdi_1033: cytochrome bd-type quinol oxidase, subunit 1 [K00425; EC 7.1.1.7]
* Desdi_1034: cytochrome d oxidase cyd, subunit II [K00426; EC 7.1.1.7]
* Desdi_3447: UDP-N-Acetylglucosamine 2-epimerase [K01791; EC 5.1.3.14]
* Desdi_2911: flagellar biosynthesis anti-sigma factor FlgM [K02398]
